Organism: Haemophilus haemolyticus M19501
Category: Metabolite Pathway / Metabolic
Propagated by homology from SMP0000774

Description:
2,3-Dihydroxybenzoate, also known as 2-pyrochatechuic acid or hypogallic acid, is a phenol compound found in bacteria that can be a component of siderophores. These are compounds that strongly bind iron molecules and allow them to be taken up and used by the bacteria in cases of iron scarcity. An example of a siderophore in E. coli is enterobactin, which can be produced from 2,3-dihydroxybenzoate as part of the enterobactin biosynthesis pathway. In this pathway, chorismate, which is the product of the chorismate biosynthesis pathway, is converted to isochorismate in a reaction catalyzed by isochorismate synthase. Following this, a water molecule is added to isochorismate by isochorismatase, which then removes a pyruvic acid molecule as a byproduct, and forms (2S, 3S)-2,3-dihydroxy-2,3-dihydrobenzoate. Finally, 2,3-dihydro-2,3-dihydroxybenzoate dehydrogenase catalyzes the dehydrogenation of (2S, 3S)-2,3-dihydroxy-2,3-dihydrobenzoate into 2-pyrocatechuric acid (2,3-dihydroxybenzoate), using NAD as a cofactor. 2-Pyrocatechuric acid can then be used as a part of the enterobactin biosynthesis pathway, or it can be converted to 2-carboxymuconate by blue copper oxidase cueO.

Compounds and other labels in the diagram:
(2S,3S)-2,3-dihydroxy-2,3-dihydrobenzoate; 2-Carboxymuconate; 2-Pyrocatechuic acid; Chorismate; Hydrogen Ion; isochorismate; NAD; NADH; Oxygen; Protein; Pyruvic acid; Water

Reactions among these elements:
1. Chorismate => isochorismate; enzyme: Isochorismate synthase

Pathway: 2,3-Dihydroxybenzoate Biosynthesis (SMP0364916, PW370772)